# RNA processing > organelle machinery > RNA modification > C-to-U RNA editing > PPR-type RNA editing factor activities > RNA editing factor (PDM2)

Organism: Vaccinium macrocarpon
Source: MapMan bin assignment (PLAZA 5.0)

Genes assigned to this bin (1):
- vmacro19889

Identifier: 16.11.3.3.4.60
Parent bin: RNA processing > organelle machinery > RNA modification > C-to-U RNA editing > PPR-type RNA editing factor activities
